GMP biosynthesis in Homoserinimonas hongtaonis

Class: Purine metabolism. Proteins placed by automatic annotation (unreviewed entries).

Sub-pathway: GMP from XMP (L-Gln route)
Step 1 of 1: GMP synthase (glutamine-hydrolyzing) (EC 6.3.5.2). Genes: guaA (DF220_09845, A0A2U1T2I6)
  XMP + L-glutamine + ATP + H2O = GMP + L-glutamate + AMP + diphosphate + 2 H(+) [RHEA:11680]
